AGORA2 Corynebacterium phoceense DSM 100570: Exchange/demand reaction
Organism: Corynebacterium phoceense DSM 100570
122 reactions and 99 genes.

- ATP + Water → ADP + proton + hydrogenphosphate in the cytosol. Demand for ATP, Cytosolic, no gene assigned. MetaNetX MNXR892.
- → DNA replication in the cytosol. DNA replication, encoded by (BN9444_RS08285 and scpB [BN9444_RS08290] and BN9444_RS02910 and dnaN [BN9444_RS03710] and gyrB [BN9444_RS03695] and BN9444_RS14560 and (BN9444_RS04125 or BN9444_RS04700 or BN9444_RS12770) and BN9444_RS02640 and gyrA [BN9444_RS03665] and dnaE [BN9444_RS10850] and dnaA [BN9444_RS03715] and (BN9444_RS01845 or topA [BN9444_RS02665]) and BN9444_RS09050) or dnaG [BN9444_RS11755] or BN9444_RS10795.
- → Protein biosynthesis in the cytosol. Protein biosynthesis, encoded by (argS [BN9444_RS07065] and leuS [BN9444_RS03950] and hisS [BN9444_RS09335] and rpmF [BN9444_RS05265] and rpmG [BN9444_RS05250] and rplN [BN9444_RS00360] and fmt [BN9444_RS09040] and thrS [BN9444_RS09485] and rplI [BN9444_RS04130] and rplF [BN9444_RS00310] and rplB [BN9444_RS00435] and pheS [BN9444_RS08155] and serS [BN9444_RS01375] and rplC [BN9444_RS00450] and rplV [BN9444_RS00425] and rpsJ [BN9444_RS00455] and rplX [BN9444_RS00355] and BN9444_RS12155 and rpmB [BN9444_RS05255] and rpsT [BN9444_RS12010] and (BN9444_RS03115 or pheT [BN9444_RS08160]) and trpS [BN9444_RS06065] and gatB [BN9444_RS07595] and ykgO [BN9444_RS13130] and cysS [BN9444_RS01915] and rpsE [BN9444_RS00300] and rpsO [BN9444_RS10170] and alaS [BN9444_RS09250] and rpmC [BN9444_RS00410] and rpsQ [BN9444_RS00405] and rplE [BN9444_RS00350] and rplP [BN9444_RS00415] and rplW [BN9444_RS00440] and metG [BN9444_RS05365] and ileS [BN9444_RS10960] and rpsS [BN9444_RS00430] and rpsG [BN9444_RS00540] and rpsN [BN9444_RS05245] and BN9444_RS05260 and rpsD [BN9444_RS00235] and gatC [BN9444_RS07515] and rpsH [BN9444_RS00315] and rplQ [BN9444_RS00225] and rpsI [BN9444_RS00015] and lysS [BN9444_RS01990] and gatA [BN9444_RS07520] and tyrS [BN9444_RS08225] and rpsP [BN9444_RS10545] and rpsC [BN9444_RS00420] and rpmA [BN9444_RS12110] and rplO [BN9444_RS00290] and rpsB [BN9444_RS10405] and rpsM [BN9444_RS00245] and rplU [BN9444_RS12115] and rpmH [BN9444_RS03720] and rpsR [BN9444_RS05240] and rplM [BN9444_RS00020] and rpmD [BN9444_RS00295] and rplA [BN9444_RS02070] and rpmI [BN9444_RS08140] and rplT [BN9444_RS08145] and rplR [BN9444_RS00305] and rpsF [BN9444_RS04120] and gltX [BN9444_RS07780] and rplS [BN9444_RS10475] and rpsL [BN9444_RS00545] and rpsK [BN9444_RS00240] and aspS [BN9444_RS09275] and rplJ [BN9444_RS02030] and rplD [BN9444_RS00445]) or rplL [BN9444_RS02025] or BN9444_RS05700 or rplK [BN9444_RS02075].
- → RNA transcription in the cytosol. RNA transcription, encoded by nusA [BN9444_RS10230] and BN9444_RS00230 and BN9444_RS09660 and (rpoB [BN9444_RS00590] or BN9444_RS00585) and rnc [BN9444_RS10640] and rnpA [BN9444_RS03725] and (BN9444_RS00585 or rpoB [BN9444_RS00590]).
Boundary reactions, cytosol, leaves the system: Hydroquinone; teichuronic acid (GlcA + GalNac, 45 repeating unit).
Boundary reactions, cytosol, both ways: 4,5-dihydroxy-2,3-pentanedione; Produced biomass; Peptidoglycan polymer (n-1 subunits).
Boundary reactions, extracellular space, both ways: 1,2-Diacyl-sn-glycerol (dioctadecanoyl, n-C18:0); Acetate; Acetaldehyde; N-acetyl-D-glucosamine; L-alanyl-L-aspartate; L-alanyl-L-glutamine; L-alanyl-L-glutamate; L-alanylglycine; L-alanyl-L-histidine; L-alanyl-L-leucine; L-alanyl-L-threonine; Allantoin; Arbutin; L-arginine; Arsenobetaine; L-asparagine; L-aspartate; (R)-3-hydroxybutyrate; Biotin; benzoate; Benzamide; calcium(2+); Cadmium; L-cysteinylglycine; Choline; Citrate; Chloride; Carbon dioxide; Co2+; cytosine; Cu2+; Ethanol; Fe2+; Fe3+; Formate; D-Fructose; Fumarate; D-Galactose; galactitol; D-Glucosamine; glycolaldehyde; D-glucose; L-glutamate; Glycyl-L-asparagine; Glycyl-L-aspartate; glycine betaine; Gly-Cys; Glycyl-L-glutamine; Glycyl-L-glutamate; Glycylleucine; Glycyl-L-methionine; Glycylphenylalanine; Glycylproline; Glycyl-L-tyrosine; proton; Water; Hg2+; L-histidine; L-isoleucine; potassium; L-lactate; Lactose; D-Malate; L-malate; Maltose; D-Mannose; D-Methionine; L-methionine; L-methionyl-L-alanine; L-methionine-R-sulfoxide; L-Methionine Sulfoxide; magnesium; Mn2+; D-Mannitol; Nitrous oxide; Sodium; Nicotinate; Ammonium; nickel; Nitric oxide; Nitrite; Nitrate; O2; Ornithine; oxalate(2-); Lead; L-phenylalanine; Protoheme; hydrogenphosphate; (R)-Pantothenate; Diphosphate; L-proline; Putrescine; D-ribose; Riboflavin; Salicin; D-glucitol; L-serine; Siroheme; sulfate; Spermidine; Succinate; Sucrose; Thiamin; L-threonine; Thymine; Trehalose; L-tryptophan; uracil; L-valine; Xanthine; aldehydo-D-xylose; Zinc.

Genes: BN9444_RS08285, scpB, BN9444_RS02910, dnaN, gyrB, BN9444_RS14560, BN9444_RS04125, BN9444_RS04700, BN9444_RS12770, BN9444_RS02640, gyrA, dnaE, dnaA, BN9444_RS01845, topA, BN9444_RS09050, dnaG, BN9444_RS10795, argS, leuS, hisS, rpmF, rpmG, rplN, fmt, thrS, rplI, rplF, rplB, pheS, serS, rplC, rplV, rpsJ, rplX, BN9444_RS12155, rpmB, rpsT, BN9444_RS03115, pheT, trpS, gatB, ykgO, cysS, rpsE, rpsO, alaS, rpmC, rpsQ, rplE, rplP, rplW, metG, ileS, rpsS, rpsG, rpsN, BN9444_RS05260, rpsD, gatC, rpsH, rplQ, rpsI, lysS, gatA, tyrS, rpsP, rpsC, rpmA, rplO, rpsB, rpsM, rplU, rpmH, rpsR, rplM, rpmD, rplA, rpmI, rplT, rplR, rpsF, gltX, rplS, rpsL, rpsK, aspS, rplJ, rplD, rplL, BN9444_RS05700, rplK, nusA, BN9444_RS00230, BN9444_RS09660, rpoB, BN9444_RS00585, rnc, rnpA